Glutamate metabolism in Campylobacter curvus DSM 6644
Subsystem of AGORA2 Campylobacter curvus DSM 6644, a genome-scale metabolic model of Campylobacter curvus DSM 6644, version 2.01. It holds 7 reactions and 9 genes.

- 2-Oxoglutarate + D-alanine <=> D-Glutamate + Pyruvate in the cytosol. D-alanine transaminase (EC 2.6.1.21), encoded by C514_RS0103560.
- D-Glutamate <=> 5-Oxo-D-proline + H2O in the cytosol. D-Glutamate hydro-lyase (cyclizing), encoded by C514_RS0101190.
- D-Glutamate <=> L-glutamate in the cytosol. glutamate racemase (EC 5.1.1.3), encoded by 1121268.3.608.peg.
- ATP + L-glutamate + H+ <=> ADP + L-Glutamyl 1-phosphate in the cytosol. ATP:L-glutamate 1-phosphotransferase, encoded by C514_RS0106850 or CCVT_RS01915 [WP_018137000.1].
- ATP + L-glutamate + Ammonium => ADP + L-glutamine + H+ + phosphate in the cytosol. Glutamine Synthetase (EC 6.3.1.2), encoded by 1121268.3.884_18.peg.
- L-glutamate + H+ => 4-Aminobutanoate + CO2 in the cytosol. Glutamate Decarboxylase (EC 4.1.1.15), encoded by C514_RS0102765 or speA [WP_009650414.1].
- L-glutamate + H2O + NADP+ <=> 2-Oxoglutarate + H+ + NADPH + Ammonium in the cytosol. glutamate dehydrogenase (NADP) (EC 1.4.1.4), encoded by 1121268.3.1946_8.peg.

Genes: C514_RS0103560, C514_RS0106850, CCVT_RS01915, 1121268.3.884_18.peg, C514_RS0102765, speA, 1121268.3.1946_8.peg, C514_RS0101190, 1121268.3.608.peg